Organism: Aequorivita lipolytica. Proteins placed by automatic annotation (unreviewed entries).

Sub-pathway: GMP from XMP (L-Gln route)
Step 1 of 1: GMP synthase (glutamine-hydrolyzing) (EC 6.3.5.2). Genes: guaA (ESV24_13435, A0A5C6YL41)
  XMP + L-glutamine + ATP + H2O = GMP + L-glutamate + AMP + diphosphate + 2 H(+) [RHEA:11680]

Pathway: GMP biosynthesis (purine metabolism) in Aequorivita lipolytica.
